# Glyoxylate and dicarboxylate metabolism - Corallococcus coralloides
KEGG pathway ccx00630
Organism: Corallococcus coralloides (Prokaryotes > Bacteria > Myxococcota > Corallococcus)
The steps and any description are KEGG's general ones. This genome's genes are matched to them by orthology.
Class: Metabolism > Carbohydrate metabolism

[Glyoxylate cycle (module M00012, complete in this genome)]
1) Acetyl-CoA + Oxaloacetate <=> Citrate. Citrate + CoA <=> Acetyl-CoA + H2O + Oxaloacetate (R00351, EC 2.3.3.1). Catalysed by citrate synthase: gltA (COCOR_04524), citZ1 (COCOR_05901), citZ (COCOR_07598).
2) Citrate <=> cis-Aconitate. Citrate <=> cis-Aconitate + H2O (R01325, EC 4.2.1.3). Catalysed by aconitate hydratase: acnA (COCOR_01253).
3) cis-Aconitate <=> Isocitrate. Isocitrate <=> cis-Aconitate + H2O (R01900, EC 4.2.1.3). Catalysed by aconitate hydratase: acnA.
4) Isocitrate => Glyoxylate. Isocitrate <=> Succinate + Glyoxylate (R00479, EC 4.1.3.1). Catalysed by isocitrate/methylisocitrate lyase: aceA (COCOR_07035).
5) Acetyl-CoA + Glyoxylate <=> (S)-Malate. (S)-Malate + CoA <=> Acetyl-CoA + H2O + Glyoxylate (R00472, EC 2.3.3.9). Catalysed by malate synthase: aceB (COCOR_07034).
6) (S)-Malate <=> Oxaloacetate. (S)-Malate + NAD+ <=> Oxaloacetate + NADH + H+ (R00342, EC 1.1.1.37). Catalysed by malate dehydrogenase: mdh (COCOR_04502).

[Photorespiration (module M00532, partly present)]
1) D-Ribulose 1,5-bisphosphate => 2-Phosphoglycolate + 3-Phospho-D-glycerate. Reaction R03140. No gene is listed for this step.
2) 2-Phosphoglycolate => Glycolate. 2-Phosphoglycolate + H2O <=> Glycolate + Orthophosphate (R01334, EC 3.1.3.18). Catalysed by phosphoglycolate phosphatase: gph2 (COCOR_00572), cbbZ (COCOR_02265), gph (COCOR_07437).
3) Glycolate + Oxygen <=> Glyoxylate + Hydrogen peroxide (R00475, EC 1.1.3.15). Catalysed by glycolate dehydrogenase FAD-linked subunit: glcD1 (COCOR_03497), glcD (COCOR_05120).
4) Hydrogen peroxide => Oxygen. 2 Hydrogen peroxide <=> Oxygen + 2 H2O (R00009, EC 1.11.1.6). Catalysed by catalase: katE (COCOR_01058), katB (COCOR_03524), katA (COCOR_06739).
5) From the product of step 3: Glyoxylate + L-Glutamate => 2-Oxoglutarate + Glycine. Glycine + 2-Oxoglutarate <=> Glyoxylate + L-Glutamate (R00372, EC 2.6.1.44, 2.6.1.-). Catalysed by alanine-glyoxylate transaminase / serine-glyoxylate transaminase / serine-pyruvate transaminase: COCOR_07788; 2-aminoadipate transaminase: lysN (COCOR_07829).
  Alternative to step 5: Glyoxylate => Glycine. L-Alanine + Glyoxylate <=> Pyruvate + Glycine (R00369, EC 2.6.1.44, 2.6.1.-). Catalysed by alanine-glyoxylate transaminase / serine-glyoxylate transaminase / serine-pyruvate transaminase: COCOR_07788; 2-aminoadipate transaminase: lysN.
6) Glycine => L-Serine. 5,10-Methylenetetrahydrofolate + Glycine + H2O <=> Tetrahydrofolate + L-Serine (R00945, EC 2.1.2.1). Catalysed by glycine hydroxymethyltransferase: glyA (COCOR_02630).
7) L-Serine + Glyoxylate <=> Hydroxypyruvate + Glycine (R00588, EC 2.6.1.45). Catalysed by alanine-glyoxylate transaminase / serine-glyoxylate transaminase / serine-pyruvate transaminase: COCOR_07788.
8) Hydroxypyruvate => D-Glycerate. Reaction R01388 or R01392. No gene is listed for this step.
9) D-Glycerate => 3-Phospho-D-glycerate. Reaction R01514. No gene is listed for this step.
10) From the product of step 7: Glycine => Ammonia. Glycine + Tetrahydrofolate + NAD+ <=> 5,10-Methylenetetrahydrofolate + Ammonia + CO2 + NADH + H+ (R01221, EC 1.4.1.27). Catalysed by glycine cleavage system P protein (glycine dehydrogenase): gcvP (COCOR_05001); dihydrolipoyl dehydrogenase: lpdA (COCOR_03717); glycine cleavage system T protein (aminomethyltransferase): gcvT (COCOR_05003); glycine cleavage system H protein: gcvH (COCOR_05002).

[Further reactions]
  Acetyl-CoA => Acetoacetyl-CoA. 2 Acetyl-CoA <=> CoA + Acetoacetyl-CoA (R00238, EC 2.3.1.9). Catalysed by acetyl-CoA C-acetyltransferase: fadA (COCOR_01714), fadA1 (COCOR_02169), pcaF (COCOR_04192), COCOR_06717.
  Propanoyl-CoA => (S)-Methylmalonyl-CoA. ATP + Propanoyl-CoA + HCO3- <=> ADP + Orthophosphate + (S)-Methylmalonyl-CoA (R01859, EC 6.4.1.3). Catalysed by propionyl-CoA carboxylase beta subunit: pccB (COCOR_01074).
  (R)-Methylmalonyl-CoA <=> Succinyl-CoA (R00833, EC 5.4.99.2). Catalysed by methylmalonyl-CoA mutase: mutA (COCOR_06683), mutB (COCOR_06684).
  Formate <=> CO2. Formate + NAD+ <=> H+ + CO2 + NADH (R00519, EC 1.17.1.9). Catalysed by formate dehydrogenase major subunit: fdhA1 (COCOR_08024), fdhA2 (COCOR_08025); formate dehydrogenase iron-sulfur subunit: fdnH (COCOR_08026).
  Glycolate => Glyoxylate. Glycolate + Acceptor <=> Glyoxylate + Reduced acceptor (R00476, EC 1.1.99.14). Catalysed by glycolate dehydrogenase FAD-linked subunit: glcD1, glcD.
  L-Glutamate => L-Glutamine. ATP + L-Glutamate + Ammonia <=> ADP + Orthophosphate + L-Glutamine (R00253, EC 6.3.1.2). Catalysed by glutamine synthetase: glnA (COCOR_00825), glnA1 (COCOR_06120).
  D-Glycerate => 2-Phospho-D-glycerate. D-Glycerate + ATP <=> 2-Phospho-D-glycerate + ADP (R08572, EC 2.7.1.165). Catalysed by glycerate 2-kinase: glxK (COCOR_06066).
  Acetate => Acetyl-CoA. ATP + Acetate + CoA <=> AMP + Diphosphate + Acetyl-CoA (R00235, EC 6.2.1.1). Catalysed by acetyl-CoA synthetase: ytcI (COCOR_00905), acsA (COCOR_05520), acsA1 (COCOR_06380).
  N-Formylderivatives => Formate. 10-Formyltetrahydrofolate + H2O <=> Formate + Tetrahydrofolate (R00944, EC 3.5.1.10). Catalysed by formyltetrahydrofolate deformylase: purU (COCOR_01524).

[Compounds on the reference map, across all species]
Oxygen; CO2; Ammonia; Pyruvate; Acetyl-CoA; L-Glutamate; 2-Oxoglutarate; Hydrogen peroxide; Acetate; Oxaloacetate; Glycine; Succinate; Glyoxylate; Formate; L-Glutamine; L-Serine; Succinyl-CoA; Propanoyl-CoA; Glycerone phosphate; Butanoyl-CoA; (S)-Malate; Citrate; Glycolate; Hydroxypyruvate; 3-Phospho-D-glycerate; Oxalate; D-Glycerate; Glycolaldehyde; Isocitrate; Oxalyl-CoA; Acetoacetyl-CoA; cis-Aconitate; meso-Tartaric acid; 2-Phospho-D-glycerate; (S)-Methylmalonyl-CoA; Formyl-CoA; Crotonoyl-CoA; Pentanoyl-CoA; (R,R)-Tartaric acid; Dihydroxyfumarate; 2-Phosphoglycolate; 4-Hydroxy-2-oxoglutarate; 2-Hydroxy-3-oxopropanoate; D-Ribulose 1,5-bisphosphate; (R)-Methylmalonyl-CoA; Ethylene glycol; Mesaconate; 3-Ethylmalate; 3-Oxalomalate; 3-Propylmalate; Formyl phosphate; 2-Hydroxy-3-oxoadipate; 2-Hydroxy-3-oxosuccinate; trans-2,3-Epoxysuccinate; (R)-3-Hydroxybutanoyl-CoA; L-threo-3-Methylaspartate; L-Malyl-CoA; L-erythro-3-Methylmalyl-CoA; 2-Methylfumaryl-CoA; N-Formylderivatives; (2S)-Ethylmalonyl-CoA; (2S)-Methylsuccinyl-CoA; (2R)-Ethylmalonyl-CoA; D-Ribulose 1-phosphate

[Modules complete in this genome]
  Glyoxylate cycle (M00012)
  Glycine cleavage system (M00621)

[Related pathways]
  Glycolysis / Gluconeogenesis; Citrate cycle (TCA cycle); Pentose phosphate pathway; Ascorbate and aldarate metabolism; Fatty acid degradation; Purine metabolism; Alanine, aspartate and glutamate metabolism; Glycine, serine and threonine metabolism; Pyruvate metabolism; Vitamin B6 metabolism; Nitrogen metabolism
